Glycogen biosynthesis in Struthio camelus australis

Class: Glycan biosynthesis. Proteins placed by automatic annotation (unreviewed entries).

Member: glycogen(starch) synthase (EC 2.4.1.11). Genes: N308_07178 (A0A093H8V2)
  [(1->4)-alpha-D-glucosyl](n) + UDP-alpha-D-glucose = [(1->4)-alpha-D-glucosyl](n+1) + UDP + H(+) [RHEA:18549]
Member: UTP--glucose-1-phosphate uridylyltransferase (EC 2.7.7.9). Genes: N308_08526 (A0A093KAY6)
  alpha-D-glucose 1-phosphate + UTP + H(+) = UDP-alpha-D-glucose + diphosphate [RHEA:19889]
